# One carbon pool by folate - Campylobacter rectus
KEGG pathway crx00670
Organism: Campylobacter rectus (Prokaryotes > Bacteria > Campylobacterota > Campylobacter)
Genes are placed on KEGG's reference pathway by orthology. The organism may not use every step.
Class: Metabolism > Metabolism of cofactors and vitamins

## C1-unit interconversion, prokaryotes (module M00140, complete in this genome)
Step 1: Tetrahydrofolate <=> 5,10-Methylenetetrahydrofolate. 5,10-Methylenetetrahydrofolate + Glycine + H2O <=> Tetrahydrofolate + L-Serine (R00945, EC 2.1.2.1). Catalysed by glycine hydroxymethyltransferase: glyA (CRECT_0452).
Step 2: 5,10-Methylenetetrahydrofolate <=> 5,10-Methenyltetrahydrofolate. 5,10-Methylenetetrahydrofolate + NADP+ <=> 5,10-Methenyltetrahydrofolate + NADPH (R01220, EC 1.5.1.5). Catalysed by methylenetetrahydrofolate dehydrogenase (NADP+) / methenyltetrahydrofolate cyclohydrolase: folD (CRECT_1547).
Step 3: 5,10-Methenyltetrahydrofolate <=> 10-Formyltetrahydrofolate. 5,10-Methenyltetrahydrofolate + H2O <=> 10-Formyltetrahydrofolate + H+ (R01655, EC 3.5.4.9). Catalysed by methylenetetrahydrofolate dehydrogenase (NADP+) / methenyltetrahydrofolate cyclohydrolase: folD.
Step 4: 10-Formyltetrahydrofolate <=> Tetrahydrofolate. Tetrahydrofolate + Formate + ATP <=> ADP + Orthophosphate + 10-Formyltetrahydrofolate (R00943, EC 6.3.4.3). Catalysed by formate--tetrahydrofolate ligase: fhs (CRECT_2031).

## Further reactions
  L-Methionine => S-Adenosyl-L-methionine. Orthophosphate + Diphosphate + S-Adenosyl-L-methionine <=> ATP + L-Methionine + H2O (R00177, EC 2.5.1.6). Catalysed by S-adenosylmethionine synthetase: metK (CRECT_0755).
  5,10-Methylenetetrahydrofolate <=> Tetrahydrofolate. 5,10-Methylenetetrahydrofolate + dUMP + NADPH + H+ <=> Tetrahydrofolate + dTMP + NADP+ (R06613, EC 2.1.1.148). Catalysed by thymidylate synthase (FAD): thyX (CRECT_2414).
  Folinic acid => 5,10-Methenyltetrahydrofolate. ATP + Folinic acid + H+ <=> ADP + Orthophosphate + 5,10-Methenyltetrahydrofolate (R02301, EC 6.3.3.2). Catalysed by 5-formyltetrahydrofolate cyclo-ligase: CRECT_0877.
  5,10-Methenyltetrahydrofolate => Tetrahydrofolate. 5'-Phosphoribosylglycinamide + 5,10-Methenyltetrahydrofolate + H2O <=> 5'-Phosphoribosyl-N-formylglycinamide + Tetrahydrofolate (R04326, EC 2.1.2.2). Catalysed by phosphoribosylglycinamide formyltransferase 1: purN (CRECT_2270).
  10-Formyltetrahydrofolate <=> Tetrahydrofolate. 10-Formyltetrahydrofolate + 5'-Phosphoribosylglycinamide <=> Tetrahydrofolate + 5'-Phosphoribosyl-N-formylglycinamide (R04325, EC 2.1.2.2). Catalysed by phosphoribosylglycinamide formyltransferase 1: purN.
  10-Formyltetrahydrofolate <=> Tetrahydrofolate. 10-Formyltetrahydrofolate + 1-(5'-Phosphoribosyl)-5-amino-4-imidazolecarboxamide <=> Tetrahydrofolate + 1-(5'-Phosphoribosyl)-5-formamido-4-imidazolecarboxamide (R04560, EC 2.1.2.3). Catalysed by phosphoribosylaminoimidazolecarboxamide formyltransferase / IMP cyclohydrolase: purH (CRECT_0971).

## Modules complete in this genome
  C1-unit interconversion, prokaryotes (M00140)
